Butanoate metabolism in Leucobacter celer subsp astrifaciens CBX151
Subsystem of EMBL GEMs Leucobacter celer subsp astrifaciens CBX151, a genome-scale metabolic model of Leucobacter celer subsp astrifaciens CBX151. It holds 3 reactions and 3 genes.
The model file names no subsystems; reactions are grouped by the subsystem or pathway that their identifiers have in BiGG, VMH, KEGG or MetaCyc, so a group may be only a fragment of its pathway.

1. R R  butanediol dehydrogenase, EC 1.1.1.4
   NAD+ + R R 2 3 Butanediol ⇌ H+ + NADH + R Acetoin  (cytosol)
   Genes: WP_053383243.1

2. Acetoin dehydrogenase, EC 1.1.1.303
   NAD+ + R Acetoin → H+ + NADH + Diacetyl  (cytosol)
   Genes: WP_053383233.1

3. HCO3 equilibration reaction, EC 4.2.1.1
   CO2 + H2O ⇌ H+ + Bicarbonate  (cytosol)
   Genes: WP_053382860.1 (can also be spontaneous)

Genes: WP_053383233.1, WP_053383243.1, WP_053382860.1